Transport, Outer Membrane in Azoarcus olearius DQS4
Subsystem of EMBL GEMs Azoarcus olearius DQS4, a genome-scale metabolic model of Azoarcus olearius DQS4. It holds 33 reactions and 11 genes.
The model file names no subsystems; reactions are grouped by the subsystem or pathway that their identifiers have in BiGG, VMH, KEGG or MetaCyc, so a group may be only a fragment of its pathway.

reaction | equation | compartment | EC | gene rule | PMID
3,4DHBZt2 | 3,4-Dihydroxybenzoate [extracellular space] <=> 3,4-Dihydroxybenzoate [periplasm] | several | - | - | -
3-methylbutanoic acid transport via diffusion (extracellular to periplasm) | 3-Methylbutanoic acid [extracellular space] <=> 3-Methylbutanoic acid [periplasm] | several | - | WP_011764572.1 or WP_065341168.1 | -
4-Hydroxybenzoate transport (extracellular) | 4-Hydroxybenzoate [extracellular space] <=> 4-Hydroxybenzoate [periplasm] | several | - | WP_011764572.1 or WP_065341168.1 | -
Adenosine transport via diffusion (extracellular to periplasm) | Adenosine [extracellular space] <=> Adenosine [periplasm] | several | - | - | -
Arsenate transporter (extracellular to periplasm) | Arsenate [extracellular space] <=> Arsenate [periplasm] | several | - | WP_011764572.1 or WP_065341168.1 | -
Benzyl alcohol transport via diffusion (extraorganism to periplasm) | Benzyl alcohol [periplasm] <=> Benzyl alcohol [extracellular space] | several | - | WP_011764572.1 or WP_065341168.1 | -
CHOLS LPAREN ex RPAREN | Choline sulfate [extracellular space] <=> Choline sulfate [periplasm] | several | - | WP_011764811.1 | -
Cromate transport via diffusion (extracellular to periplasm) | Chromate [extracellular space] <=> Chromate [periplasm] | several | - | WP_011764572.1 or WP_065341168.1 | -
Deoxyadenosine transport via diffusion (extracellular to periplasm) | Deoxyadenosine [extracellular space] <=> Deoxyadenosine [periplasm] | several | - | - | -
Deoxycytidine transport via diffusion (extracellular to periplasm) | Deoxycytidine [extracellular space] <=> Deoxycytidine [periplasm] | several | - | - | -
Fatty acid (dodecanoate) transport via facilitated irreversible diffusion (extracellular to periplasm) | Dodecanoate (n-C12:0) [extracellular space] => Dodecanoate (n-C12:0) [periplasm] | several | - | WP_065339552.1 | -
Fe-enterobactin transport via ton system (extracellular) | Fe-enterobactin [extracellular space] + H+ [periplasm] => H+ [cytosol] + Fe-enterobactin [periplasm] | several | - | WP_011764155.1 and WP_011764348.1 and WP_065340555.1 and WP_084018740.1 | -
Guanine transport via diffusion (extracellular to periplasm) | Guanine [extracellular space] <=> Guanine [periplasm] | several | - | WP_011764572.1 or WP_065341168.1 | -
Hexadecanoate transport via facilitated irreversible diffusion (extracellular to periplasm) | Hexadecanoate (n-C16:0) [extracellular space] => Hexadecanoate (n-C16:0) [periplasm] | several | - | WP_065339552.1 | -
Hexadecenoate transport via facilitated irreversible diffusion (extracellular to periplasm) | Hexadecenoate (n-C16:1) [extracellular space] => Hexadecenoate (n-C16:1) [periplasm] | several | - | WP_065339552.1 | -
4-hydroxyphenylacetate transport via diffusion (extracellular to periplasm) | 4-Hydroxyphenylacetate [extracellular space] <=> 4-Hydroxyphenylacetate [periplasm] | several | - | - | -
Isobutyrate transport via diffusion (extracellular to periplasm) | Isobutyrate [extracellular space] <=> Isobutyrate [periplasm] | several | - | WP_011764572.1 or WP_065341168.1 | -
Inosine transport via diffusion (extracellular to periplasm) | Inosine [extracellular space] <=> Inosine [periplasm] | several | - | - | -
KDO(2)-lipid IV A transport via vector (periplasm to extracellular) | KDO(2)-lipid IV(A) [periplasm] => KDO(2)-lipid IV(A) [extracellular space] | several | - | - | -
Xylt1 | M-Xylene [extracellular space] <=> M-Xylene [periplasm] | several | - | - | -
Octadecanoate transport via facilitated irreversible diffusion (extracellular to periplasm) | Octadecanoate (n-C18:0) [extracellular space] => Octadecanoate (n-C18:0) [periplasm] | several | - | WP_065339552.1 | -
Octadecenoate (n-C18:1) transport via facilitated irreversible diffusion (extracellular to periplasm) | Octadecenoate (n-C18:1) [extracellular space] => Octadecenoate (n-C18:1) [periplasm] | several | - | WP_065339552.1 | -
Oxalate:Formate antiporter (extracellular to periplasm) | Oxalate [extracellular space] <=> Oxalate [periplasm] | several | - | WP_011764572.1 or WP_065341168.1 | -
P Xylt1 | P-methyltoluene [extracellular space] <=> P-methyltoluene [periplasm] | several | - | - | -
Salmochelin S4 Fe III transport via ton system extracellular | H+ [periplasm] + Salmochelin-S4-Fe-III [extracellular space] => H+ [cytosol] + Salmochelin-S4-Fe-III [periplasm] | several | - | - | -
Toluene  outer membrane porin transport | Toluene [extracellular space] <=> Toluene [periplasm] | several | - | WP_011764572.1 or WP_065341168.1 | -
Tetradecanoate transport via facilitated irreversible diffusion (extracellular to periplasm) | Tetradecanoate (n-C14:0) [extracellular space] => Tetradecanoate (n-C14:0) [periplasm] | several | - | WP_065339552.1 | -
Tetradecenoate transport via facilitated irreversible diffusion (extracellular to periplasm) | Tetradecenoate (n-C14:1) [extracellular space] => Tetradecenoate (n-C14:1) [periplasm] | several | - | WP_065339552.1 | -
Uridine transport via diffusion (extracellular to periplasm) | Uridine [extracellular space] <=> Uridine [periplasm] | several | - | - | -
Novobiocin transport via diffusion (extracellular to periplasm) | Novobiocin [extracellular space] <=> Novobiocin [periplasm] | several | - | none (spontaneous) | -
Novobiocin transport via TolC system | H+ [periplasm] + Novobiocin [periplasm] => H+ [cytosol] + Novobiocin [extracellular space] | several | - | WP_011763979.1 and WP_011763980.1 and WP_065339791.1 | -
Rifampin transport via diffusion (extracellular to periplasm) | Rifampin [extracellular space] <=> Rifampin [periplasm] | several | - | none (spontaneous) | -
Rifampin transport via TolC system | H+ [periplasm] + Rifampin [periplasm] => H+ [cytosol] + Rifampin [extracellular space] | several | - | WP_011763979.1 and WP_011763980.1 and WP_065339791.1 | -